Nicotinate and nicotinamide metabolism - Oxyura jamaicensis (ruddy duck)
KEGG pathway oja00760
Organism: Oxyura jamaicensis (ruddy duck) (Eukaryotes > Animals > Birds > Anseriformes)
Derived from the reference map by orthology, which does not show that the pathway is active here.
Only part of this genome's gene assignments is listed here.
Class: Metabolism > Metabolism of cofactors and vitamins

Reactions
Nicotinate D-ribonucleotide <=> Deamino-NAD+. ATP + Nicotinate D-ribonucleotide <=> Diphosphate + Deamino-NAD+ (R03005, EC 2.7.7.1, 2.7.7.18). Catalysed by nicotinamide mononucleotide adenylyltransferase: NMNAT2 (118170992), NMNAT3 (118171641), NMNAT1 (118177183).
Deamino-NAD+ => NAD+. ATP + Deamino-NAD+ + L-Glutamine + H2O <=> AMP + Diphosphate + NAD+ + L-Glutamate (R00257, EC 6.3.5.1). Catalysed by NAD+ synthase (glutamine-hydrolysing): NADSYN1 (118167821).
Nicotinate D-ribonucleotide <=> Nicotinate. Nicotinate D-ribonucleotide + Diphosphate + ADP + Orthophosphate <=> Nicotinate + 5-Phospho-alpha-D-ribose 1-diphosphate + ATP + H2O + H+ (R01724, EC 6.3.4.21). Catalysed by nicotinate phosphoribosyltransferase: NAPRT (118163305).
Nicotinate D-ribonucleotide => Nicotinate D-ribonucleoside. Nicotinate D-ribonucleotide + H2O <=> Nicotinate D-ribonucleoside + Orthophosphate (R03346, EC 3.1.3.5). Catalysed by 5'-nucleotidase: 118168553; 5'-nucleotidase: NT5E (118164906).
Nicotinate D-ribonucleoside => Nicotinate D-ribonucleotide. Nicotinate D-ribonucleotide + ADP <=> Nicotinate D-ribonucleoside + ATP (R03347, EC 2.7.1.173). Catalysed by nicotinamide/nicotinate riboside kinase: NMRK1 (118155671), 118171861, NMRK2 (118179200).
Deamino-NAD+ => Nicotinate D-ribonucleotide. Deamino-NAD+ + H2O <=> AMP + Nicotinate D-ribonucleotide (R03004, EC 3.6.1.22, 3.6.1.9). Catalysed by ectonucleotide pyrophosphatase/phosphodiesterase family member 1/3: ENPP1 (118164381), ENPP3 (118164839); NAD+ diphosphatase: NUDT12 (118156412), NUDT13 (118169010).
1-Methylnicotinamide => N1-Methyl-4-pyridone-5-carboxamide. 1-Methylnicotinamide + Oxygen + H2O <=> N1-Methyl-4-pyridone-5-carboxamide + Hydrogen peroxide + H+ (R04085, EC 1.2.3.1). Catalysed by aldehyde oxidase: AOX1 (118170284).
1-Methylnicotinamide => N1-Methyl-2-pyridone-5-carboxamide. 1-Methylnicotinamide + Oxygen + H2O <=> N1-Methyl-2-pyridone-5-carboxamide + Hydrogen peroxide + H+ (R08408, EC 1.2.3.1). Catalysed by aldehyde oxidase: AOX1.
NAD+ => Nicotinamide D-ribonucleotide. NAD+ + H2O <=> AMP + Nicotinamide D-ribonucleotide (R00103, EC 3.6.1.22, 3.6.1.9). Catalysed by ectonucleotide pyrophosphatase/phosphodiesterase family member 1/3: ENPP1, ENPP3; NAD+ diphosphatase: NUDT12, NUDT13.
Nicotinamide D-ribonucleotide <=> NAD+. ATP + Nicotinamide D-ribonucleotide <=> Diphosphate + NAD+ (R00137, EC 2.7.7.1, 2.7.7.18). Catalysed by nicotinamide mononucleotide adenylyltransferase: NMNAT2, NMNAT3, NMNAT1.
NAD+ => NADP+. ATP + NAD+ <=> ADP + NADP+ (R00104, EC 2.7.1.23). Catalysed by NAD+ kinase: NADK2 (118155852), NADK (118177021).
NAD+ => Nicotinamide. NAD+ + Histone N6-acetyl-L-lysine + H2O <=> Nicotinamide + Histone-L-lysine + O-Acetyl-ADP-ribose + H+ (R10633, EC 2.3.1.286). Catalysed by NAD-dependent protein deacetylase sirtuin 3: SIRT3 (118168475); NAD-dependent protein deacetylase sirtuin 5: SIRT5 (118161538).
NAD+ => Nicotinamide. NAD+ + Protein N6-acetyl-L-lysine + H2O <=> Nicotinamide + Protein lysine + O-Acetyl-ADP-ribose + H+ (R10634, EC 2.3.1.286). Catalysed by NAD-dependent protein deacetylase sirtuin 3: SIRT3; NAD-dependent protein deacetylase sirtuin 5: SIRT5.
NAD+ <=> NADP+. NADPH + NAD+ + H+ <=> NADP+ + NADH + H+ (R13176, EC 7.1.1.1). Catalysed by proton-translocating NAD(P)+ transhydrogenase: NNT (118156753).
Nicotinamide D-ribonucleotide <=> Nicotinamide. Nicotinamide D-ribonucleotide + Diphosphate <=> Nicotinamide + 5-Phospho-alpha-D-ribose 1-diphosphate (R01271, EC 2.4.2.12). Catalysed by nicotinamide phosphoribosyltransferase: NAMPT (118170458).
Nicotinamide D-ribonucleotide => Nicotinamide-beta-riboside. Nicotinamide D-ribonucleotide + H2O <=> Nicotinamide-beta-riboside + Orthophosphate (R02323, EC 3.1.3.5). Catalysed by 5'-nucleotidase: 118168553; 5'-nucleotidase: NT5E.
Nicotinamide-beta-riboside => Nicotinamide D-ribonucleotide. ATP + Nicotinamide-beta-riboside <=> ADP + Nicotinamide D-ribonucleotide (R02324, EC 2.7.1.22). Catalysed by nicotinamide/nicotinate riboside kinase: NMRK1, 118171861, NMRK2.
